Carbohydrate-active enzymes of one genome, by CAZy family (locus or protein name [GenBank protein]).
Glycoside Hydrolases (GH) in 36 proteins; GlycosylTransferases (GT) in 23 proteins; Polysaccharide Lyases (PL) in 1 proteins; Carbohydrate Esterases (CE) in 5 proteins; Auxiliary Activitys (AA) in 2 proteins; Carbohydrate-Binding Modules (CBM) in 21 proteins

GH1 (1): OFY13_06570 [UZC90929.1]
GH2 (1): OFY13_02755 [UZC90221.1]
GH3 (1): OFY13_10455 (NagZ) [UZC89198.1]
GH4 (1): OFY13_07705 [UZC88686.1]
GH9 (1): OFY13_10820 [UZC89266.1]
GH13 (3): OFY13_09600 (TreC) [UZC89038.1]; OFY13_16270 [UZC91160.1]; OFY13_13765 [UZC91563.1]
GH18+CBM5 (2): OFY13_08710 [UZC91047.1]; OFY13_14740 [UZC91747.1]
GH19+CBM5 (1): OFY13_10090 [UZC89132.1]
GH20 (2): OFY13_10830 [UZC89268.1]; OFY13_03285 [UZC90322.1]
GH23 (3): OFY13_10420 (SltY) [UZC89191.1]; OFY13_11510 (MltC) [UZC89391.1]; OFY13_09800 (MltF) [UZC89077.1]
GH23+CBM50+CBM50+CBM50 (1): OFY13_03195 [UZC90305.1]
GH32 (1): OFY13_17150 [UZC91322.1]
GH36 (1): OFY13_05930 [UZC90808.1]
GH73 (1): OFY13_03415 (FlgJ) [UZC90347.1]
GH77 (1): OFY13_14800 (MalQ) [UZC91759.1]
GH94 (1): OFY13_10835 [UZC89269.1]
GH102 (1): OFY13_02845 (MltA) [UZC90238.1]
GH103 (1): OFY13_04595 [UZC90554.1]
GH108 (1): OFY13_16020 [UZC91115.1]
GH186 (1): OFY13_07685 [UZC88684.1]
GHnc (4): OFY13_07050 [UZC88563.1]; OFY13_13755 [UZC91561.1]; OFY13_04305 (MltG) [UZC90500.1]; OFY13_09420 (RlpA) [UZC89007.1]
GT1 (1): OFY13_02040 [UZC90086.1]
GT2 (2): OFY13_12990 [UZC89628.1]; OFY13_07690 (MdoH) [UZC91040.1]
GT4 (3): OFY13_09550 [UZC89033.1]; OFY13_09525 [UZC89028.1]; OFY13_12825 [UZC89601.1]
GT4+CE4 (1): OFY13_12920 [UZC89614.1]
GT5 (1): OFY13_05760 (GlgA) [UZC90775.1]
GT9 (3): OFY13_12985 [UZC89627.1]; OFY13_12995 [UZC89629.1]; OFY13_12935 (WaaF) [UZC89617.1]
GT19 (1): OFY13_03150 (LpxB) [UZC90296.1]
GT26 (1): OFY13_09515 (VpsK) [UZC89026.1]
GT28 (1): OFY13_02450 (MurG) [UZC90164.1]
GT30 (1): OFY13_12950 (WaaA) [UZC89620.1]
GT32 (1): OFY13_12945 [UZC89619.1]
GT35 (1): OFY13_14805 [UZC91760.1]
GT51 (2): OFY13_01305 [UZC89954.1]; OFY13_10885 (MrcB) [UZC89279.1]
GT119 (2): OFY13_02445 (FtsW) [UZC90163.1]; OFY13_09415 (MrdB) [UZC89006.1]
GT121 (1): OFY13_12930 [UZC89616.1]
GTnc (1): OFY13_12940 (fragment) [UZC89618.1]
PLnc (1): OFY13_09505 [UZC89024.1]
CE4+CBM12+CBM12 (1): OFY13_07725 (CoD) [UZC88690.1]
CE9 (2): OFY13_09210 (NagA) [UZC88966.1]; OFY13_05335 (NagA) [UZC90693.1]
CE11 (1): OFY13_02475 (LpxC) [UZC90169.1]
AA10+CBM5 (1): OFY13_14225 [UZC91652.1]
AA10+CBM73 (1): OFY13_16480 (GbpA) [UZC91199.1]
CBM5+CBM73+GH18 (1): OFY13_04610 [UZC90557.1]
CBM5+GH18 (1): OFY13_16955 [UZC91287.1]
CBM40+GH33+CBMnc+GH33 (1): OFY13_05330 [UZC91024.1]
CBM41+CBM41+CBM48+GH13 (1): OFY13_01015 (PulA) [UZC89896.1]
CBM48+GH13 (2): OFY13_14795 (GlgB) [UZC91758.1]; OFY13_15235 (GlgX) [UZC91842.1]
CBM50 (4): OFY13_11230 (NlpD) [UZC89336.1]; OFY13_00175 [UZC89754.1]; OFY13_14610 [UZC91724.1]; OFY13_14515 (ShyA) [UZC91705.1]
CBM50+CBM50+CBM50 (1): OFY13_12275 [UZC89512.1]

Together, these records describe Vibrio cholerae E1.